Organism: Gordonia phthalatica. Proteins placed by automatic annotation (unreviewed entries).

Sub-pathway: pyridoxine 5'-phosphate from D-erythrose 4-phosphate
Step 3 of 5: phosphoserine transaminase (EC 2.6.1.52). Genes: serC (ACH46_03910, A0A0N7FUA4)
  4-(phosphooxy)-L-threonine + 2-oxoglutarate = (R)-3-hydroxy-2-oxo-4-phosphooxybutanoate + L-glutamate [RHEA:16573]
  O-phospho-L-serine + 2-oxoglutarate = 3-phosphooxypyruvate + L-glutamate [RHEA:14329]

Pathway: pyridoxine 5'-phosphate biosynthesis (cofactor biosynthesis) in Gordonia phthalatica.
